MapMan bin: RNA processing > organelle machinery > pre-RNA splicing > plastidial RNA splicing > CFM-type splicing factor families > CRS2-CAF splicing factor complexes > component CRS2
Species: Manihot esculenta
Database: MapMan bin assignment (MapMan store resource 540)
Identifier: 16.6.1.1.1.2.1
Parent bin: RNA processing > organelle machinery > pre-RNA splicing > plastidial RNA splicing > CFM-type splicing factor families > CRS2-CAF splicing factor complexes

Genes assigned to this bin (2):
- LOC110603824 (chloroplastic group IIB intron splicing facilitator CRS2-B, chloroplastic)
- LOC110631280 (chloroplastic group IIB intron splicing facilitator CRS2-B, chloroplastic)
